Organism: Cognaticolwellia beringensis. Proteins placed by automatic annotation (unreviewed entries).

Sub-pathway: phosphatidylethanolamine from CDP-diacylglycerol
Step 2 of 2: phosphatidylserine decarboxylase (EC 4.1.1.65). Genes: psd (B5D82_09760, A0A222G821)
  a 1,2-diacyl-sn-glycero-3-phospho-L-serine + H(+) = a 1,2-diacyl-sn-glycero-3-phosphoethanolamine + CO2 [RHEA:20828]

Pathway: phosphatidylethanolamine biosynthesis (phospholipid metabolism) in Cognaticolwellia beringensis.
